Carnitine synthesis

Organism: Canis familiaris
Source: Reactome R-CFA-71262; GO: carnitine biosynthetic process (GO:0045329)

Inferred computationally, by protein orthology, from the curated human pathway; names of forms and residue numbers follow that pathway's proteins.

References, PMID: 6361812, 6770910, 9706223, 11802770

Parent pathway: Amino acid and derivative metabolism

Steps, following the curated links (steps without a link are placed after those that make their inputs):

Step 1. TMLHE dimer dioxygenates TMLYS and 2OG to form HTMLYS and SUCCA
Reaction: O2 + 2OG + TMLYS → SUCCA + HTMLYS + CO2
Compartment: mitochondrial matrix
Enzyme or catalyst: TMLHE:AscH-:Fe2+ dimer, trimethyllysine dioxygenase activity (active unit: TMLHE) (EC 1.14.11.8)
Where:
  2OG = 2-oxoglutarate(2-)
  TMLYS = N(6),N(6),N(6)-trimethyl-L-lysine zwitterion
  SUCCA = succinate(2-)
  HTMLYS = (3S)-3-hydroxy-N(6),N(6),N(6)-trimethyl-L-lysine(1+)
  TMLHE:AscH-:Fe2+ dimer = complex of 2 TMLHE:AscH-:Fe2+
  TMLHE:AscH-:Fe2+ = complex of TMLHE, AscH-, Fe2+
  AscH- = L-ascorbate
References, PMID: 15754339, 11431483

Step 2. SHMT1 tetramer cleaves HTMLYS to yield TEABL and Gly
Reaction: HTMLYS → L-glycine + TEABL
Compartment: cytosol
Enzyme or catalyst: SHMT1 tetramer, aldehyde-lyase activity (active unit: PXLP-SHMT1) (EC 4.1.2)
Where:
  L-glycine = glycine zwitterion
  TEABL = 4-trimethylammoniobutanal
  SHMT1 tetramer = complex of 4 PXLP-SHMT1
  PXLP-SHMT1: with N6-pyridoxal phosphate-L-lysine at 257
References, PMID: 3110140, 6795186, 11802770
Followed by: step 3

Step 3. ALDH9A1 tetramer dehydrogenates TEABL to form TEABT
Reaction: TEABL + NAD + H2O → TEABT + 2 H+ + NADH
Compartment: cytosol
Enzyme or catalyst: ALDH9A1 tetramer, 4-trimethylammoniobutyraldehyde dehydrogenase (NAD+) activity (active unit: ALDH9A1) (EC 1.2.1.47)
Where:
  TEABT = 4-(trimethylammonio)butanoate
  ALDH9A1 tetramer = complex of 4 ALDH9A1
References, PMID: 2925663, 30914451, 10702312
Followed by: step 4

Step 4. BBOX1:AscH-:Fe2+ dimer dioxygenates TEABT and 2OG to form CAR and SUCCA
Reaction: 2OG + TEABT + O2 → SUCCA + CO2 + CAR
Compartment: cytosol
Enzyme or catalyst: BBOX1:AscH-:Fe2+ dimer, gamma-butyrobetaine dioxygenase activity (active unit: BBOX1) (EC 1.14.11.1)
Where:
  CAR = (R)-carnitine
  BBOX1:AscH-:Fe2+ dimer = complex of 2 BBOX1:AscH-:Fe2+
  BBOX1:AscH-:Fe2+ = complex of BBOX1, Fe2+, AscH-
References, PMID: 9753662, 20599753, 6497835

Genes (4): ALDH9A1, BBOX1, SHMT1, TMLHE